Lysine biosynthesis - Clostridium saccharobutylicum
KEGG pathway csb00300
Organism: Clostridium saccharobutylicum (Prokaryotes > Bacteria > Clostridia > Clostridium)
Projected from a reference pathway through KEGG orthologs, so not all of it need apply to this organism.
Class: Metabolism > Amino acid metabolism

[Lysine biosynthesis, succinyl-DAP pathway, aspartate => lysine (module M00016, partly present)]
1) L-Aspartate => 4-Phospho-L-aspartate. ATP + L-Aspartate <=> ADP + 4-Phospho-L-aspartate (R00480, EC 2.7.2.4). Catalysed by aspartate kinase: yclM (CLSA_c11600), dapG (CLSA_c14500).
2) 4-Phospho-L-aspartate => L-Aspartate 4-semialdehyde. L-Aspartate 4-semialdehyde + Orthophosphate + NADP+ <=> 4-Phospho-L-aspartate + NADPH + H+ (R02291, EC 1.2.1.11). Catalysed by aspartate-semialdehyde dehydrogenase: asd (CLSA_c27500).
3) L-Aspartate 4-semialdehyde => (2S,4S)-4-Hydroxy-2,3,4,5-tetrahydrodipicolinate. L-Aspartate 4-semialdehyde + Pyruvate <=> (2S,4S)-4-Hydroxy-2,3,4,5-tetrahydrodipicolinate + H2O (R10147, EC 4.3.3.7). Catalysed by 4-hydroxy-tetrahydrodipicolinate synthase: dapA1 (CLSA_c25350), dapA2 (CLSA_c27510), dapA3 (CLSA_c42600), dapA4 (CLSA_c44780).
4) (2S,4S)-4-Hydroxy-2,3,4,5-tetrahydrodipicolinate => 2,3,4,5-Tetrahydrodipicolinate. 2,3,4,5-Tetrahydrodipicolinate + NAD+ + H2O <=> (2S,4S)-4-Hydroxy-2,3,4,5-tetrahydrodipicolinate + NADH + H+ (R04198, EC 1.17.1.8). Catalysed by 4-hydroxy-tetrahydrodipicolinate reductase: dapB (CLSA_c27520). Alternatively: 2,3,4,5-Tetrahydrodipicolinate + NADP+ + H2O <=> (2S,4S)-4-Hydroxy-2,3,4,5-tetrahydrodipicolinate + NADPH + H+ (R04199, EC 1.17.1.8). Catalysed by 4-hydroxy-tetrahydrodipicolinate reductase: dapB.
5) 2,3,4,5-Tetrahydrodipicolinate => N-Succinyl-2-L-amino-6-oxoheptanedioate. Succinyl-CoA + 2,3,4,5-Tetrahydrodipicolinate + H2O <=> CoA + N-Succinyl-2-L-amino-6-oxoheptanedioate (R04365, EC 2.3.1.117). Catalysed by 2,3,4,5-tetrahydropyridine-2,6-dicarboxylate N-succinyltransferase: dapH (CLSA_c27560).
6) N-Succinyl-2-L-amino-6-oxoheptanedioate <=> N-Succinyl-LL-2,6-diaminoheptanedioate. N-Succinyl-LL-2,6-diaminoheptanedioate + 2-Oxoglutarate <=> N-Succinyl-2-L-amino-6-oxoheptanedioate + L-Glutamate (R04475, EC 2.6.1.17). Catalysed by acetylornithine/N-succinyldiaminopimelate aminotransferase: argD (CLSA_c07150).
7) N-Succinyl-LL-2,6-diaminoheptanedioate => LL-2,6-Diaminoheptanedioate. Reaction R02734. No gene is listed for this step.
8) LL-2,6-Diaminoheptanedioate <=> meso-2,6-Diaminoheptanedioate (R02735, EC 5.1.1.7). Catalysed by diaminopimelate epimerase: dapF (CLSA_c27140).
9) meso-2,6-Diaminoheptanedioate => L-Lysine. meso-2,6-Diaminoheptanedioate <=> L-Lysine + CO2 (R00451, EC 4.1.1.20). Catalysed by diaminopimelate decarboxylase: lysA (CLSA_c42720).

[Further reactions]
  meso-2,6-Diaminoheptanedioate => UDP-N-acetylmuramoyl-L-alanyl-gamma-D-glutamyl-meso-2,6-diaminopimelate. ATP + UDP-N-acetylmuramoyl-L-alanyl-D-glutamate + meso-2,6-Diaminoheptanedioate <=> ADP + Orthophosphate + UDP-N-acetylmuramoyl-L-alanyl-gamma-D-glutamyl-meso-2,6-diaminopimelate (R02788, EC 6.3.2.13). Catalysed by UDP-N-acetylmuramoyl-L-alanyl-D-glutamate--2,6-diaminopimelate ligase: murE2 (CLSA_c27320), murE3 (CLSA_c31470).
  UDP-N-acetylmuramoyl-L-alanyl-gamma-D-glutamyl-meso-2,6-diaminopimelate => UDP-N-acetylmuramoyl-L-alanyl-D-glutamyl-6-carboxy-L-lysyl-D-alanyl-D-alanine. ATP + UDP-N-acetylmuramoyl-L-alanyl-gamma-D-glutamyl-meso-2,6-diaminopimelate + D-Alanyl-D-alanine <=> ADP + Orthophosphate + UDP-N-acetylmuramoyl-L-alanyl-D-glutamyl-6-carboxy-L-lysyl-D-alanyl-D-alanine (R04617, EC 6.3.2.10). Catalysed by UDP-N-acetylmuramoyl-tripeptide--D-alanyl-D-alanine ligase: murF (CLSA_c27310).
  L-Homoserine <=> L-Aspartate 4-semialdehyde. L-Homoserine + NAD+ <=> L-Aspartate 4-semialdehyde + NADH + H+ (R01773, EC 1.1.1.3). Catalysed by homoserine dehydrogenase: hom (CLSA_c28350).
  L-Homoserine <=> L-Aspartate 4-semialdehyde. L-Homoserine + NADP+ <=> L-Aspartate 4-semialdehyde + NADPH + H+ (R01775, EC 1.1.1.3). Catalysed by homoserine dehydrogenase: hom.

[Compounds on the reference map, across all species]
Acetyl-CoA; 2-Oxoglutarate; L-Lysine; L-Aspartate; L-Homoserine; 2-Oxoadipate; L-Aspartate 4-semialdehyde; N6-(L-1,3-Dicarboxypropyl)-L-lysine; LL-2,6-Diaminoheptanedioate; meso-2,6-Diaminoheptanedioate; L-2-Aminoadipate; (R)-2-Hydroxybutane-1,2,4-tricarboxylate; 4-Phospho-L-aspartate; L-2-Amino-6-oxoheptanedioate; 2,3,4,5-Tetrahydrodipicolinate; (Z)-But-1-ene-1,2,4-tricarboxylate; L-2-Aminoadipate 6-semialdehyde; N6-Acetyl-LL-2,6-diaminoheptanedioate; N-Succinyl-LL-2,6-diaminoheptanedioate; N-Succinyl-2-L-amino-6-oxoheptanedioate; UDP-N-acetylmuramoyl-L-alanyl-gamma-D-glutamyl-meso-2,6-diaminopimelate; UDP-N-acetylmuramoyl-L-alanyl-D-glutamyl-6-carboxy-L-lysyl-D-alanyl-D-alanine; alpha-Aminoadipoyl-S-acyl enzyme; N-Acetyl-L-2-amino-6-oxopimelate; L-2-Aminoadipate adenylate; Homoisocitrate; L-Pyrrolysine; LysW-gamma-L-alpha-aminoadipate; LysW-gamma-L-alpha-aminoadipyl 6-phosphate; LysW-gamma-L-alpha-aminoadipate 6-semialdehyde; LysW-gamma-L-lysine; (2S,4S)-4-Hydroxy-2,3,4,5-tetrahydrodipicolinate; (2R,3R)-3-Methylornithine; (2R,3R)-3-Methylornithinyl-N6-lysine; (2R,3R)-3-Methylglutamyl-5-semialdehyde-N6-lysine

[Related pathways]
  Glycolysis / Gluconeogenesis; Citrate cycle (TCA cycle); Alanine, aspartate and glutamate metabolism; Glycine, serine and threonine metabolism; Lysine degradation; Peptidoglycan biosynthesis; Pyruvate metabolism
